Biosynthesis of secondary metabolites in Komagataella pastoris (genes given as their S. cerevisiae orthologs) (part 3 of 6)
Subsystem of ecModel_batch (Yeast-Species-GEMs, ec_Komagataella_pastoris_GEM), a genome-scale metabolic model of Komagataella pastoris (genes given as their S. cerevisiae orthologs). It holds 870 reactions and 230 genes.

- glycogen + phosphate + 5.5006e-06 prot_P06738 → D-glucose 1-phosphate in the cytoplasm. glycogen phosphorylase (No1), encoded by GPH1 [YPR160W].
- GTP + 3 H2O + 6.43e-07 prot_P38066 → 2,5-diamino-4-hydroxy-6-(5-phosphoribosylamino)pyrimidine + diphosphate + formate + 2 H+ in the cytoplasm. GTP cyclohydrolase II (No1), encoded by RIB1 [YBL033C].
- ATP + D-fructose + 4.4587e-06 prot_P04807 → ADP + D-fructose 6-phosphate + H+ in the cytoplasm. hexokinase (D-fructose:ATP) (No1), encoded by HXK2 [YGL253W].
- ATP + D-mannose + 4.4587e-06 prot_P04807 → ADP + D-mannose 6-phosphate + H+ in the cytoplasm. hexokinase (D-mannose:ATP) (No1), encoded by HXK2 [YGL253W].
- isocitrate [peroxisome] + NADP(+) [peroxisome] + 1.0893e-06 prot_P21954 [cytoplasm] → 2-oxoglutarate [peroxisome] + CO2 [peroxisome] + NADPH [peroxisome]. isocitrate dehydrogenase (NADP+), peroxisomal (No1), encoded by IDP1 [YDL066W].
- 2-oxoglutarate [peroxisome] + L-aspartate [peroxisome] + 5.2411e-07 prot_P23542 [cytoplasm] → L-glutamate [peroxisome] + oxaloacetate [peroxisome]. aspartate transaminase (No1), encoded by AAT2 [YLR027C].
- 3-(4-hydroxyphenyl)pyruvate [peroxisome] + L-glutamate [peroxisome] + 4.1459e-07 prot_P23542 [cytoplasm] → 2-oxoglutarate [peroxisome] + L-tyrosine [peroxisome]. tyrosine transaminase (No1), encoded by AAT2 [YLR027C].
- 2-oxoglutarate [peroxisome] + erythro-4-hydroxy-L-glutamic acid [peroxisome] + 8.6266e-07 prot_P23542 [cytoplasm] → 4-hydroxy-2-oxoglutarate [peroxisome] + L-glutamate [peroxisome]. L-erythro-4-hydroxyglutamate:2-oxoglutarate aminotransferase (No1), encoded by AAT2 [YLR027C].
- L-glutamate [peroxisome] + oxaloacetate [peroxisome] + 4.1459e-07 prot_P23542 [cytoplasm] → 2-oxoglutarate [peroxisome] + L-aspartate [peroxisome]. aspartate transaminase (reversible) (No1), encoded by AAT2 [YLR027C].
- L-allothreonine + 6.4599e-06 prot_P37303 → acetaldehyde + L-glycine in the cytoplasm. L-allo-threonine aldolase (No1), encoded by GLY1 [YEL046C].
- 1-pyrroline-3-hydroxy-5-carboxylic acid + 2 H+ + NADPH + 6.9444e-08 prot_P32263 → L-proline + NADP(+) in the cytoplasm. L-hydroxyproline reductase (NADP) (No1), encoded by PRO3 [YER023W].
- L-threonine [mitochondrion] + 9.6787e-07 prot_P00927 [cytoplasm] → 2-oxobutanoate [mitochondrion] + ammonium [mitochondrion]. L-threonine deaminase (No1), encoded by ILV1 [YER086W].
- 2-oxobutanoate + H+ + pyruvate → pmet_r_0016 in the mitochondrion. 2-aceto-2-hydroxybutanoate synthase (arm), encoded by (ILV6 [YCL009C] and ILV2 [YMR108W]) or ILV2 [YMR108W].
- pmet_r_0016 [mitochondrion] + 2.2957e-06 prot_P07342 [cytoplasm] + 2.2957e-06 prot_P25605 [cytoplasm] → (S)-2-acetyl-2-hydroxybutanoate [mitochondrion] + CO2 [mitochondrion]. 2-aceto-2-hydroxybutanoate synthase (No1), encoded by ILV6 [YCL009C] and ILV2 [YMR108W].
- (S)-2-acetyl-2-hydroxybutanoate [mitochondrion] + H+ [mitochondrion] + NADPH [mitochondrion] + 0.00028345 prot_P06168 [cytoplasm] → (2R,3R)-2,3-dihydroxy-3-methylpentanoate [mitochondrion] + NADP(+) [mitochondrion]. ketol-acid reductoisomerase (2-aceto-2-hydroxybutanoate) (No1), encoded by ILV5 [YLR355C].
- (2R,3R)-2,3-dihydroxy-3-methylpentanoate [mitochondrion] + 3.6646e-06 prot_P39522 [cytoplasm] → (S)-3-methyl-2-oxopentanoate [mitochondrion] + H2O [mitochondrion]. dihydroxy-acid dehydratase (2,3-dihydroxy-3-methylpentanoate) (No1), encoded by ILV3 [YJR016C].
- pmet_r_0016 [mitochondrion] + 2.2957e-06 prot_P07342 [cytoplasm] → (S)-2-acetyl-2-hydroxybutanoate [mitochondrion] + CO2 [mitochondrion]. 2-aceto-2-hydroxybutanoate synthase (No2), encoded by ILV2 [YMR108W].
- (S)-2,3-epoxysqualene + 6.8144e-05 prot_P38604 → lanosterol in the cytoplasm. lanosterol synthase (No1), encoded by ERG7 [YHR072W].
- 2 H+ + lanosterol + 3 NADPH + 3 oxygen + 8.1699e-05 prot_P10614 + 8.1699e-05 prot_P16603 → 4,4-dimethyl-5alpha-cholesta-8,14,24-trien-3beta-ol + formate + 4 H2O + 3 NADP(+) in the cytoplasm. cytochrome P450 lanosterol 14-alpha-demethylase (NADP) (No1), encoded by ERG11 [YHR007C] and NCP1 [YHR042W].
- 4,4-dimethyl-5alpha-cholesta-8,14,24-trien-3beta-ol + H+ + NADPH + 0.00429 prot_P32462 → 14-demethyllanosterol + NADP(+) in the cytoplasm. C-14 sterol reductase (No1), encoded by ERG24 [YNL280C].
- ATP + dADP + 1.3323e-07 prot_P36010 → ADP + dATP in the cytoplasm. nucleoside diphosphate kinase (No1), encoded by YNK1 [YKL067W].
- ATP + dCDP + 1.3323e-07 prot_P36010 → ADP + dCTP in the cytoplasm. nucleoside diphosphate kinase (No1), encoded by YNK1 [YKL067W].
- ATP + dGDP + 1.3323e-07 prot_P36010 → ADP + dGTP in the cytoplasm. nucleoside diphosphate kinase (No1), encoded by YNK1 [YKL067W].
- ATP + dTDP + 1.3323e-07 prot_P36010 → ADP + dTTP in the cytoplasm. nucleoside diphosphate kinase (No1), encoded by YNK1 [YKL067W].
- ATP + GDP + 1.3323e-07 prot_P36010 → ADP + GTP in the cytoplasm. nucleoside diphosphate kinase (No1), encoded by YNK1 [YKL067W].
- ATP + IDP + 1.3323e-07 prot_P36010 → ADP + ITP in the cytoplasm. nucleoside diphosphate kinase (No1), encoded by YNK1 [YKL067W].
- ATP + UDP + 1.3323e-07 prot_P36010 → ADP + UTP in the cytoplasm. nucleoside-diphosphate kinase (ATP:UDP) (No1), encoded by YNK1 [YKL067W].
- methanethiol + O-acetyl-L-homoserine + 1.2801e-07 prot_P06106 → acetate + H+ + L-methionine in the cytoplasm. O-acetylhomoserine (thiol)-lyase (No1), encoded by MET17 [YLR303W].
- hydrogen sulfide + O-acetyl-L-homoserine + 2.3148e-05 prot_P06106 → acetate + H+ + L-homocysteine in the cytoplasm. O-acetylhomoserine (thiol)-lyase (No1), encoded by MET17 [YLR303W].
- 2 5-aminolevulinate + 1.7253e-05 prot_P05373 → H+ + 2 H2O + porphobilinogen in the cytoplasm. porphobilinogen synthase (No1), encoded by HEM2 [YGL040C].
- FAD [mitochondrion] + L-proline [mitochondrion] + 8.2919e-06 prot_P09368 [cytoplasm] → 1-pyrroline-5-carboxylate [mitochondrion] + FADH2 [mitochondrion]. proline oxidase (NAD) (No1), encoded by PUT1 [YLR142W].
- 3 oxygen [mitochondrion] + 2 protoporphyrinogen [mitochondrion] + 1.9701e-05 prot_P40012 [cytoplasm] → 6 H2O [mitochondrion] + 2 protoporphyrin [mitochondrion]. protoporphyrinogen oxidase (No1), encoded by HEM14 [YER014W].
- iron(2+) [mitochondrion] + protoporphyrin [mitochondrion] + 0.00092593 prot_P16622 [cytoplasm] → ferroheme b [mitochondrion] + 2 H+ [mitochondrion]. ferrochelatase (No1), encoded by HEM15 [YOR176W].
- farnesyl diphosphate [mitochondrion] + ferroheme b [mitochondrion] + H2O [mitochondrion] + 2.7778e-06 prot_P21592 [cytoplasm] → diphosphate [mitochondrion] + heme o [mitochondrion]. Heme O synthase (No1), encoded by COX10 [YPL172C].
- 1-pyrroline-5-carboxylate + 2 H+ + NADPH + 6.9444e-08 prot_P32263 → L-proline + NADP(+) in the cytoplasm. pyrroline-5-carboxylate reductase (No1), encoded by PRO3 [YER023W].
- CoA [mitochondrion] + NAD [mitochondrion] + pyruvate [mitochondrion] + 5.7156e-07 prot_P09624 [cytoplasm] + 5.7156e-07 prot_P12695 [cytoplasm] + 5.7156e-07 prot_P16387 [cytoplasm] + 5.7156e-07 prot_P16451 [cytoplasm] + 5.7156e-07 prot_P32473 [cytoplasm] → acetyl-CoA [mitochondrion] + CO2 [mitochondrion] + NADH [mitochondrion]. pyruvate dehydrogenase (No1), encoded by PDB1 [YBR221C] and PDA1 [YER178W] and LPD1 [YFL018C] and PDX1 [YGR193C] and LAT1 [YNL071W].
- 3-hexaprenyl-4,5-dihydroxybenzoic acid [mitochondrion] + S-adenosyl-L-methionine [mitochondrion] + 1.3623e-06 prot_O13525 [cytoplasm] + 1.3623e-06 prot_P27680 [cytoplasm] + 1.3623e-06 prot_P27697 [cytoplasm] + 1.3623e-06 prot_P41735 [cytoplasm] + 1.3623e-06 prot_P49017 [cytoplasm] + 1.3623e-06 prot_P53318 [cytoplasm] + 1.3623e-06 prot_Q05779 [cytoplasm] → 3-hexaprenyl-4-hydroxy-5-methoxybenzoic acid [mitochondrion] + H+ [mitochondrion] + S-adenosyl-L-homocysteine [mitochondrion]. S-adenosyl-L-methionine:3-hexaprenyl-4,5-dihydroxylate O-methyltransferase (No1), encoded by COQ4 [YDR204W] and COQ8 [YGL119W] and COQ6 [YGR255C] and COQ9 [YLR201C] and COQ5 [YML110C] and COQ3 [YOL096C] and CAT5 [YOR125C].
- H+ [endoplasmic reticulum] + NADH [endoplasmic reticulum] + oxygen [endoplasmic reticulum] + squalene [endoplasmic reticulum] + 0.003655 prot_P32476 [cytoplasm] → (S)-2,3-epoxysqualene [endoplasmic reticulum] + H2O [endoplasmic reticulum] + NAD [endoplasmic reticulum]. squalene epoxidase (NAD) (No1), encoded by ERG1 [YGR175C].
- H+ [endoplasmic reticulum] + NADPH [endoplasmic reticulum] + oxygen [endoplasmic reticulum] + squalene [endoplasmic reticulum] + 0.003655 prot_P32476 [cytoplasm] → (S)-2,3-epoxysqualene [endoplasmic reticulum] + H2O [endoplasmic reticulum] + NADP(+) [endoplasmic reticulum]. squalene epoxidase (NADP) (No1), encoded by ERG1 [YGR175C].
- isopentenyl diphosphate [mitochondrion] + pentaprenyl diphosphate [mitochondrion] + 3.5251e-07 prot_P18900 [cytoplasm] → diphosphate [mitochondrion] + hexaprenyl diphosphate [mitochondrion]. trans-pentaprenyltranstransferase (No1), encoded by COQ1 [YBR003W].
- 4-hydroxybenzoate [mitochondrion] + hexaprenyl diphosphate [mitochondrion] + 0.036619 prot_P32378 [cytoplasm] → 3-hexaprenyl-4-hydroxybenzoic acid [mitochondrion] + diphosphate [mitochondrion]. hydroxybenzoate octaprenyltransferase (No1), encoded by COQ2 [YNR041C].
- preuroporphyrinogen + 3.1211e-07 prot_P06174 → H2O + uroporphyrinogen III in the cytoplasm. uroporphyrinogen-III synthase (No1), encoded by HEM4 [YOR278W].
- 4 H+ + uroporphyrinogen III + 0.00087627 prot_P32347 → 4 CO2 + coproporphyrinogen III in the cytoplasm. uroporphyrinogen decarboxylase (uroporphyrinogen III) (No1), encoded by HEM12 [YDR047W].
- coproporphyrinogen III + 2 H+ + oxygen + 0.01634 prot_P11353 → 2 CO2 + 2 H2O + protoporphyrinogen in the cytoplasm. coproporphyrinogen oxidase (O2 required) (No1), encoded by HEM13 [YDR044W].
- H+ [endoplasmic reticulum membrane] + 3-oxotetradecanoyl-CoA [endoplasmic reticulum membrane] + NADPH [endoplasmic reticulum membrane] + 8.5734e-10 prot_P38286 [cytoplasm] → NADP(+) [endoplasmic reticulum membrane] + (S)-3-hydroxytetradecanoyl-CoA [endoplasmic reticulum membrane]. B-ketoacyl-CoA reductase ((S)-3-hydroxytetradecanoyl-CoA) (No1), encoded by IFA38 [YBR159W].
- (S)-3-hydroxytetradecanoyl-CoA [endoplasmic reticulum membrane] + 6.3131e-11 prot_P40857 [cytoplasm] → H2O [endoplasmic reticulum membrane] + trans-tetradec-2-enoyl-CoA [endoplasmic reticulum membrane]. B-hydroxyacyl-CoA dehydratase (trans-tetradec-2-enoyl-CoA) (No1), encoded by PHS1 [YJL097W].
- H+ [endoplasmic reticulum membrane] + NADPH [endoplasmic reticulum membrane] + trans-tetradec-2-enoyl-CoA [endoplasmic reticulum membrane] + 2.1335e-06 prot_Q99190 [cytoplasm] → myristoyl-CoA [endoplasmic reticulum membrane] + NADP(+) [endoplasmic reticulum membrane]. trans-2-enoyl-CoA reductase (n-C14:0CoA) (No1), encoded by TSC13 [YDL015C].
- H2O [endoplasmic reticulum membrane] + trans-tetradec-2-enoyl-CoA [endoplasmic reticulum membrane] + 6.3131e-11 prot_P40857 [cytoplasm] → (S)-3-hydroxytetradecanoyl-CoA [endoplasmic reticulum membrane]. B-hydroxyacyl-CoA dehydratase (trans-tetradec-2-enoyl-CoA) (reversible) (No1), encoded by PHS1 [YJL097W].
- H+ [endoplasmic reticulum membrane] + 3-oxopalmitoyl-CoA [endoplasmic reticulum membrane] + NADPH [endoplasmic reticulum membrane] + 8.5734e-10 prot_P38286 [cytoplasm] → NADP(+) [endoplasmic reticulum membrane] + (S)-3-hydroxypalmitoyl-CoA [endoplasmic reticulum membrane]. B-ketoacyl-CoA reductase ((S)-3-hydroxypalmitoyl-CoA) (No1), encoded by IFA38 [YBR159W].
- (S)-3-hydroxypalmitoyl-CoA [endoplasmic reticulum membrane] + 6.3131e-11 prot_P40857 [cytoplasm] → H2O [endoplasmic reticulum membrane] + trans-hexadec-2-enoyl-CoA [endoplasmic reticulum membrane]. B-hydroxyacyl-CoA dehydratase (trans-hexadec-2-enoyl-CoA) (No1), encoded by PHS1 [YJL097W].
- H+ [endoplasmic reticulum membrane] + NADPH [endoplasmic reticulum membrane] + trans-hexadec-2-enoyl-CoA [endoplasmic reticulum membrane] + 2.1335e-06 prot_Q99190 [cytoplasm] → palmitoyl-CoA [endoplasmic reticulum membrane] + NADP(+) [endoplasmic reticulum membrane]. trans-2-enoyl-CoA reductase (n-C16:0CoA) (No1), encoded by TSC13 [YDL015C].
- malonyl-CoA [endoplasmic reticulum membrane] + H+ [endoplasmic reticulum membrane] + palmitoyl-CoA [endoplasmic reticulum membrane] + 2.7778e-06 prot_P25358 [cytoplasm] → CO2 [endoplasmic reticulum membrane] + CoA [endoplasmic reticulum membrane] + 3-oxooctadecanoyl-CoA [endoplasmic reticulum membrane]. elongase II (3-oxooctadecanoyl-CoA) (No1), encoded by ELO2 [YCR034W].
- H+ [endoplasmic reticulum membrane] + 3-oxooctadecanoyl-CoA [endoplasmic reticulum membrane] + NADPH [endoplasmic reticulum membrane] + 8.5734e-10 prot_P38286 [cytoplasm] → NADP(+) [endoplasmic reticulum membrane] + 3-hydroxyoctadecanoyl-CoA [endoplasmic reticulum membrane]. B-ketoacyl-CoA reductase (3-hydroxyoctadecanoyl-CoA) (No1), encoded by IFA38 [YBR159W].
- 3-hydroxyoctadecanoyl-CoA [endoplasmic reticulum membrane] + 6.3131e-11 prot_P40857 [cytoplasm] → H2O [endoplasmic reticulum membrane] + trans-octadec-2-enoyl-CoA [endoplasmic reticulum membrane]. B-hydroxyacyl-CoA dehydratase (trans-octadec-2-enoyl-CoA) (No1), encoded by PHS1 [YJL097W].
- H+ [endoplasmic reticulum membrane] + NADPH [endoplasmic reticulum membrane] + trans-octadec-2-enoyl-CoA [endoplasmic reticulum membrane] + 2.1335e-06 prot_Q99190 [cytoplasm] → stearoyl-CoA [endoplasmic reticulum membrane] + NADP(+) [endoplasmic reticulum membrane]. trans-2-enoyl-CoA reductase (n-C18:0CoA) (No1), encoded by TSC13 [YDL015C].
- malonyl-CoA + H+ + stearoyl-CoA → pmet_r_2157 in the endoplasmic reticulum membrane. elongase II or III (3-oxoicosanoyl-CoA) (arm), encoded by ELO2 [YCR034W] or ELO3 [YLR372W].
- 2.7778e-06 prot_P25358 [cytoplasm] + pmet_r_2157 [endoplasmic reticulum membrane] → CO2 [endoplasmic reticulum membrane] + CoA [endoplasmic reticulum membrane] + 3-oxoicosanoyl-CoA [endoplasmic reticulum membrane]. elongase II or III (3-oxoicosanoyl-CoA) (No1), encoded by ELO2 [YCR034W].
- H+ [endoplasmic reticulum membrane] + 3-oxoicosanoyl-CoA [endoplasmic reticulum membrane] + NADPH [endoplasmic reticulum membrane] + 8.5734e-10 prot_P38286 [cytoplasm] → NADP(+) [endoplasmic reticulum membrane] + 3-hydroxyicosanoyl-CoA [endoplasmic reticulum membrane]. B-ketoacyl-CoA reductase (3-hydroxyicosanoyl-CoA) (No1), encoded by IFA38 [YBR159W].
- 3-hydroxyicosanoyl-CoA [endoplasmic reticulum membrane] + 6.3131e-11 prot_P40857 [cytoplasm] → H2O [endoplasmic reticulum membrane] + trans-icos-2-enoyl-CoA [endoplasmic reticulum membrane]. B-hydroxyacyl-CoA dehydratase (trans-icos-2-enoyl-CoA) (No1), encoded by PHS1 [YJL097W].
- H+ [endoplasmic reticulum membrane] + NADPH [endoplasmic reticulum membrane] + trans-icos-2-enoyl-CoA [endoplasmic reticulum membrane] + 2.1335e-06 prot_Q99190 [cytoplasm] → icosanoyl-CoA [endoplasmic reticulum membrane] + NADP(+) [endoplasmic reticulum membrane]. trans-2-enoyl-CoA reductase (n-C20:0CoA) (No1), encoded by TSC13 [YDL015C].
- malonyl-CoA + H+ + icosanoyl-CoA → pmet_r_2158 in the endoplasmic reticulum membrane. elongase II or III (3-oxodocosanoyl-CoA) (arm), encoded by ELO2 [YCR034W] or ELO3 [YLR372W].
- 2.7778e-06 prot_P25358 [cytoplasm] + pmet_r_2158 [endoplasmic reticulum membrane] → CO2 [endoplasmic reticulum membrane] + CoA [endoplasmic reticulum membrane] + 3-oxodocosanoyl-CoA [endoplasmic reticulum membrane]. elongase II or III (3-oxodocosanoyl-CoA) (No1), encoded by ELO2 [YCR034W].
- H+ [endoplasmic reticulum membrane] + 3-oxodocosanoyl-CoA [endoplasmic reticulum membrane] + NADPH [endoplasmic reticulum membrane] + 8.5734e-10 prot_P38286 [cytoplasm] → NADP(+) [endoplasmic reticulum membrane] + 3-hydroxydocosanoyl-CoA [endoplasmic reticulum membrane]. B-ketoacyl-CoA reductase (3-hydroxydocosanoyl-CoA) (No1), encoded by IFA38 [YBR159W].
- 3-hydroxydocosanoyl-CoA [endoplasmic reticulum membrane] + 6.3131e-11 prot_P40857 [cytoplasm] → H2O [endoplasmic reticulum membrane] + trans-docos-2-enoyl-CoA [endoplasmic reticulum membrane]. B-hydroxyacyl-CoA dehydratase (trans-docos-2-enoyl-CoA) (No1), encoded by PHS1 [YJL097W].
- H+ [endoplasmic reticulum membrane] + NADPH [endoplasmic reticulum membrane] + trans-docos-2-enoyl-CoA [endoplasmic reticulum membrane] + 2.1335e-06 prot_Q99190 [cytoplasm] → docosanoyl-CoA [endoplasmic reticulum membrane] + NADP(+) [endoplasmic reticulum membrane]. trans-2-enoyl-CoA reductase (n-C22:0CoA) (No1), encoded by TSC13 [YDL015C].
- malonyl-CoA + H+ + docosanoyl-CoA → pmet_r_2159 in the endoplasmic reticulum membrane. elongase II or III (3-oxotetracosanoyl-CoA) (arm), encoded by ELO2 [YCR034W] or ELO3 [YLR372W].
- 2.7778e-06 prot_P25358 [cytoplasm] + pmet_r_2159 [endoplasmic reticulum membrane] → CO2 [endoplasmic reticulum membrane] + CoA [endoplasmic reticulum membrane] + 3-oxotetracosanoyl-CoA [endoplasmic reticulum membrane]. elongase II or III (3-oxotetracosanoyl-CoA) (No1), encoded by ELO2 [YCR034W].
- H+ [endoplasmic reticulum membrane] + 3-oxotetracosanoyl-CoA [endoplasmic reticulum membrane] + NADPH [endoplasmic reticulum membrane] + 8.5734e-10 prot_P38286 [cytoplasm] → NADP(+) [endoplasmic reticulum membrane] + 3-hydroxytetracosanoyl-CoA [endoplasmic reticulum membrane]. B-ketoacyl-CoA reductase (3-hydroxytetracosanoyl-CoA) (No1), encoded by IFA38 [YBR159W].
- 3-hydroxytetracosanoyl-CoA [endoplasmic reticulum membrane] + 6.3131e-11 prot_P40857 [cytoplasm] → H2O [endoplasmic reticulum membrane] + trans-tetracos-2-enoyl-CoA [endoplasmic reticulum membrane]. B-hydroxyacyl-CoA dehydratase (trans-tetracos-2-enoyl-CoA) (No1), encoded by PHS1 [YJL097W].
- H+ [endoplasmic reticulum membrane] + NADPH [endoplasmic reticulum membrane] + trans-tetracos-2-enoyl-CoA [endoplasmic reticulum membrane] + 2.1335e-06 prot_Q99190 [cytoplasm] → tetracosanoyl-CoA [endoplasmic reticulum membrane] + NADP(+) [endoplasmic reticulum membrane]. trans-2-enoyl-CoA reductase (n-C24:0CoA) (No1), encoded by TSC13 [YDL015C].
- malonyl-CoA [endoplasmic reticulum membrane] + H+ [endoplasmic reticulum membrane] + tetracosanoyl-CoA [endoplasmic reticulum membrane] + 2.7778e-06 prot_P40319 [cytoplasm] → CO2 [endoplasmic reticulum membrane] + CoA [endoplasmic reticulum membrane] + 3-oxohexacosanoyl-CoA [endoplasmic reticulum membrane]. elongase III (3-oxohexacosanoyl-CoA) (No1), encoded by ELO3 [YLR372W].
- H+ [endoplasmic reticulum membrane] + 3-oxohexacosanoyl-CoA [endoplasmic reticulum membrane] + NADPH [endoplasmic reticulum membrane] + 8.5734e-10 prot_P38286 [cytoplasm] → NADP(+) [endoplasmic reticulum membrane] + (S)-3-hydroxyhexacosanoyl-CoA [endoplasmic reticulum membrane]. B-ketoacyl-CoA reductase ((S)-3-hydroxyhexacosanoyl-CoA) (No1), encoded by IFA38 [YBR159W].
- (S)-3-hydroxyhexacosanoyl-CoA [endoplasmic reticulum membrane] + 6.3131e-11 prot_P40857 [cytoplasm] → H2O [endoplasmic reticulum membrane] + trans-hexacos-2-enoyl-CoA [endoplasmic reticulum membrane]. B-hydroxyacyl-CoA dehydratase (trans-hexacos-2-enoyl-CoA) (No1), encoded by PHS1 [YJL097W].
- H+ [endoplasmic reticulum membrane] + NADPH [endoplasmic reticulum membrane] + trans-hexacos-2-enoyl-CoA [endoplasmic reticulum membrane] + 2.1335e-06 prot_Q99190 [cytoplasm] → NADP(+) [endoplasmic reticulum membrane] + hexacosanoyl-CoA [endoplasmic reticulum membrane]. trans-2-enoyl-CoA reductase (n-C26:0CoA) (No1), encoded by TSC13 [YDL015C].
- H2O [endoplasmic reticulum membrane] + trans-hexacos-2-enoyl-CoA [endoplasmic reticulum membrane] + 6.3131e-11 prot_P40857 [cytoplasm] → (S)-3-hydroxyhexacosanoyl-CoA [endoplasmic reticulum membrane]. B-hydroxyacyl-CoA dehydratase (trans-hexacos-2-enoyl-CoA) (reversible) (No1), encoded by PHS1 [YJL097W].
- H2O [endoplasmic reticulum membrane] + trans-tetracos-2-enoyl-CoA [endoplasmic reticulum membrane] + 6.3131e-11 prot_P40857 [cytoplasm] → 3-hydroxytetracosanoyl-CoA [endoplasmic reticulum membrane]. B-hydroxyacyl-CoA dehydratase (trans-tetracos-2-enoyl-CoA) (reversible) (No1), encoded by PHS1 [YJL097W].
- 2.7778e-06 prot_P40319 [cytoplasm] + pmet_r_2159 [endoplasmic reticulum membrane] → CO2 [endoplasmic reticulum membrane] + CoA [endoplasmic reticulum membrane] + 3-oxotetracosanoyl-CoA [endoplasmic reticulum membrane]. elongase II or III (3-oxotetracosanoyl-CoA) (No2), encoded by ELO3 [YLR372W].
- H2O [endoplasmic reticulum membrane] + trans-docos-2-enoyl-CoA [endoplasmic reticulum membrane] + 6.3131e-11 prot_P40857 [cytoplasm] → 3-hydroxydocosanoyl-CoA [endoplasmic reticulum membrane]. B-hydroxyacyl-CoA dehydratase (trans-docos-2-enoyl-CoA) (reversible) (No1), encoded by PHS1 [YJL097W].
- 2.7778e-06 prot_P40319 [cytoplasm] + pmet_r_2158 [endoplasmic reticulum membrane] → CO2 [endoplasmic reticulum membrane] + CoA [endoplasmic reticulum membrane] + 3-oxodocosanoyl-CoA [endoplasmic reticulum membrane]. elongase II or III (3-oxodocosanoyl-CoA) (No2), encoded by ELO3 [YLR372W].
- H2O [endoplasmic reticulum membrane] + trans-icos-2-enoyl-CoA [endoplasmic reticulum membrane] + 6.3131e-11 prot_P40857 [cytoplasm] → 3-hydroxyicosanoyl-CoA [endoplasmic reticulum membrane]. B-hydroxyacyl-CoA dehydratase (trans-icos-2-enoyl-CoA) (reversible) (No1), encoded by PHS1 [YJL097W].
- pmet_r_2157 [endoplasmic reticulum membrane] + 2.7778e-06 prot_P40319 [cytoplasm] → CO2 [endoplasmic reticulum membrane] + CoA [endoplasmic reticulum membrane] + 3-oxoicosanoyl-CoA [endoplasmic reticulum membrane]. elongase II or III (3-oxoicosanoyl-CoA) (No2), encoded by ELO3 [YLR372W].
- stearoyl-CoA [endoplasmic reticulum membrane] + glycerol 3-phosphate [endoplasmic reticulum membrane] + 0.0030259 prot_P32784 [cytoplasm] → CoA [endoplasmic reticulum membrane] + 1-acyl-sn-glycerol 3-phosphate (18:0) [endoplasmic reticulum membrane]. glycerol-3-phosphate acyltransferase (18:0), ER membrane (No1), encoded by SCT1 [YBL011W].
- palmitoleoyl-CoA(4-) [endoplasmic reticulum membrane] + 1-acyl-sn-glycerol 3-phosphate (18:0) [endoplasmic reticulum membrane] + 8.2305e-06 prot_Q08548 [cytoplasm] → CoA [endoplasmic reticulum membrane] + phosphatidate (1-18:0, 2-16:1) [endoplasmic reticulum membrane]. 1-acyl-sn-glycerol-3-phosphate acyltransferase (1-18:0, 2-16:1), ER membrane (No1), encoded by ALE1 [YOR175C].
- H2O [endoplasmic reticulum membrane] + phosphatidate (1-18:0, 2-16:1) [endoplasmic reticulum membrane] + 7.8468e-07 prot_P32567 [cytoplasm] → phosphate [endoplasmic reticulum membrane] + diglyceride (1-18:0, 2-16:1) [endoplasmic reticulum membrane]. PA phosphatase (1-18:0, 2-16:1), ER membrane (No1), encoded by PAH1 [YMR165C].
- diglyceride (1-18:0, 2-16:1) [endoplasmic reticulum membrane] + CTP [endoplasmic reticulum membrane] + 1.3889e-05 prot_Q12382 [cytoplasm] → H+ [endoplasmic reticulum membrane] + phosphatidate (1-18:0, 2-16:1) [endoplasmic reticulum membrane] + CDP [endoplasmic reticulum membrane]. DAG kinase (1-18:0, 2-16:1), ER membrane (No1), encoded by DGK1 [YOR311C].
- H+ [endoplasmic reticulum membrane] + phosphatidate (1-18:0, 2-16:1) [endoplasmic reticulum membrane] + CTP [endoplasmic reticulum membrane] + 3.1141e-05 prot_P38221 [cytoplasm] → diphosphate [endoplasmic reticulum membrane] + CDP-diacylglycerol (1-18:0, 2-16:1) [endoplasmic reticulum membrane]. CDP-diacylglycerol synthase (1-18:0, 2-16:1), ER membrane (No1), encoded by CDS1 [YBR029C].
- CDP-diacylglycerol (1-18:0, 2-16:1) [endoplasmic reticulum membrane] + L-serine [endoplasmic reticulum membrane] + 8.547e-07 prot_P08456 [cytoplasm] → H+ [endoplasmic reticulum membrane] + CMP [endoplasmic reticulum membrane] + phosphatidyl-L-serine (1-18:0, 2-16:1) [endoplasmic reticulum membrane]. PS synthase (1-18:0, 2-16:1), ER membrane (No1), encoded by CHO1 [YER026C].
- diphosphate [endoplasmic reticulum membrane] + CDP-diacylglycerol (1-18:0, 2-16:1) [endoplasmic reticulum membrane] + 3.1141e-05 prot_P38221 [cytoplasm] → H+ [endoplasmic reticulum membrane] + phosphatidate (1-18:0, 2-16:1) [endoplasmic reticulum membrane] + CTP [endoplasmic reticulum membrane]. CDP-diacylglycerol synthase (1-18:0, 2-16:1), ER membrane (reversible) (No1), encoded by CDS1 [YBR029C].
- H+ [endoplasmic reticulum membrane] + phosphatidate (1-16:0, 2-16:1) [endoplasmic reticulum membrane] + CTP [endoplasmic reticulum membrane] + 3.1141e-05 prot_P38221 [cytoplasm] → diphosphate [endoplasmic reticulum membrane] + CDP-diacylglycerol (1-16:0, 2-16:1) [endoplasmic reticulum membrane]. CDP-diacylglycerol synthase (1-16:0, 2-16:1), ER membrane (No1), encoded by CDS1 [YBR029C].
- CDP-diacylglycerol (1-16:0, 2-16:1) [endoplasmic reticulum membrane] + L-serine [endoplasmic reticulum membrane] + 8.547e-07 prot_P08456 [cytoplasm] → H+ [endoplasmic reticulum membrane] + CMP [endoplasmic reticulum membrane] + phosphatidyl-L-serine (1-16:0, 2-16:1) [endoplasmic reticulum membrane]. PS synthase (1-16:0, 2-16:1), ER membrane (No1), encoded by CHO1 [YER026C].
- diphosphate [endoplasmic reticulum membrane] + CDP-diacylglycerol (1-16:0, 2-16:1) [endoplasmic reticulum membrane] + 3.1141e-05 prot_P38221 [cytoplasm] → H+ [endoplasmic reticulum membrane] + phosphatidate (1-16:0, 2-16:1) [endoplasmic reticulum membrane] + CTP [endoplasmic reticulum membrane]. CDP-diacylglycerol synthase (1-16:0, 2-16:1), ER membrane (reversible) (No1), encoded by CDS1 [YBR029C].
- H2O [endoplasmic reticulum membrane] + phosphatidate (1-16:0, 2-16:1) [endoplasmic reticulum membrane] + 7.8468e-07 prot_P32567 [cytoplasm] → phosphate [endoplasmic reticulum membrane] + diglyceride (1-16:0, 2-16:1) [endoplasmic reticulum membrane]. PA phosphatase (1-16:0, 2-16:1), ER membrane (No1), encoded by PAH1 [YMR165C].
- diglyceride (1-16:0, 2-16:1) [endoplasmic reticulum membrane] + CTP [endoplasmic reticulum membrane] + 1.3889e-05 prot_Q12382 [cytoplasm] → H+ [endoplasmic reticulum membrane] + phosphatidate (1-16:0, 2-16:1) [endoplasmic reticulum membrane] + CDP [endoplasmic reticulum membrane]. DAG kinase (1-16:0, 2-16:1), ER membrane (No1), encoded by DGK1 [YOR311C].
- diglyceride (1-16:0, 2-16:1) [endoplasmic reticulum membrane] + CDP-ethanolamine [endoplasmic reticulum membrane] + 0.99562 prot_P17898 [cytoplasm] → H+ [endoplasmic reticulum membrane] + CMP [endoplasmic reticulum membrane] + phosphatidylethanolamine (1-16:0, 2-16:1) [endoplasmic reticulum membrane]. ethanolaminephosphotransferase (1-16:0, 2-16:1), ER membrane (No1), encoded by CPT1 [YNL130C].
- phosphatidylethanolamine (1-16:0, 2-16:1) + S-adenosyl-L-methionine → pmet_r_2488 in the endoplasmic reticulum membrane. PE methyltransferase (1-16:0, 2-16:1), ER membrane (arm), encoded by CHO2 [YGR157W] or OPI3 [YJR073C].
- pmet_r_2488 [endoplasmic reticulum membrane] + 9.7012e-06 prot_P05374 [cytoplasm] → H+ [endoplasmic reticulum membrane] + S-adenosyl-L-homocysteine [endoplasmic reticulum membrane] + phosphatidyl-N-methylethanolamine (1-16:0, 2-16:1) [endoplasmic reticulum membrane]. PE methyltransferase (1-16:0, 2-16:1), ER membrane (No1), encoded by CHO2 [YGR157W].
- S-adenosyl-L-methionine [endoplasmic reticulum membrane] + phosphatidyl-N-methylethanolamine (1-16:0, 2-16:1) [endoplasmic reticulum membrane] + 9.7012e-06 prot_P05375 [cytoplasm] → H+ [endoplasmic reticulum membrane] + S-adenosyl-L-homocysteine [endoplasmic reticulum membrane] + phosphatidyl-N,N-dimethylethanolamine (1-16:0, 2-16:1) [endoplasmic reticulum membrane]. phosphatidyl-N-methylethanolamine methyltransferase (1-16:0, 2-16:1), ER membrane (No1), encoded by OPI3 [YJR073C].
- S-adenosyl-L-methionine [endoplasmic reticulum membrane] + phosphatidyl-N,N-dimethylethanolamine (1-16:0, 2-16:1) [endoplasmic reticulum membrane] + 9.7012e-06 prot_P05375 [cytoplasm] → H+ [endoplasmic reticulum membrane] + S-adenosyl-L-homocysteine [endoplasmic reticulum membrane] + phosphatidylcholine (1-16:0, 2-16:1) [endoplasmic reticulum membrane]. phosphatidyl-N,N-dimethylethanolamine methyltransferase (1-16:0, 2-16:1), ER membrane (No1), encoded by OPI3 [YJR073C].
- pmet_r_2488 [endoplasmic reticulum membrane] + 9.7012e-06 prot_P05375 [cytoplasm] → H+ [endoplasmic reticulum membrane] + S-adenosyl-L-homocysteine [endoplasmic reticulum membrane] + phosphatidyl-N-methylethanolamine (1-16:0, 2-16:1) [endoplasmic reticulum membrane]. PE methyltransferase (1-16:0, 2-16:1), ER membrane (No2), encoded by OPI3 [YJR073C].
- diglyceride (1-16:0, 2-16:1) [endoplasmic reticulum membrane] + CDP-choline [endoplasmic reticulum membrane] + 0.99562 prot_P17898 [cytoplasm] → H+ [endoplasmic reticulum membrane] + CMP [endoplasmic reticulum membrane] + phosphatidylcholine (1-16:0, 2-16:1) [endoplasmic reticulum membrane]. cholinephosphotransferase (1-16:0, 2-16:1), ER membrane (No1), encoded by CPT1 [YNL130C].
- H+ [endoplasmic reticulum membrane] + phosphatidate (1-16:1, 2-16:1) [endoplasmic reticulum membrane] + CTP [endoplasmic reticulum membrane] + 3.1141e-05 prot_P38221 [cytoplasm] → diphosphate [endoplasmic reticulum membrane] + CDP-diacylglycerol (1-16:1, 2-16:1) [endoplasmic reticulum membrane]. CDP-diacylglycerol synthase (1-16:1, 2-16:1), ER membrane (No1), encoded by CDS1 [YBR029C].
- CDP-diacylglycerol (1-16:1, 2-16:1) [endoplasmic reticulum membrane] + L-serine [endoplasmic reticulum membrane] + 8.547e-07 prot_P08456 [cytoplasm] → H+ [endoplasmic reticulum membrane] + CMP [endoplasmic reticulum membrane] + phosphatidyl-L-serine (1-16:1, 2-16:1) [endoplasmic reticulum membrane]. PS synthase (1-16:1, 2-16:1), ER membrane (No1), encoded by CHO1 [YER026C].
- diphosphate [endoplasmic reticulum membrane] + CDP-diacylglycerol (1-16:1, 2-16:1) [endoplasmic reticulum membrane] + 3.1141e-05 prot_P38221 [cytoplasm] → H+ [endoplasmic reticulum membrane] + phosphatidate (1-16:1, 2-16:1) [endoplasmic reticulum membrane] + CTP [endoplasmic reticulum membrane]. CDP-diacylglycerol synthase (1-16:1, 2-16:1), ER membrane (reversible) (No1), encoded by CDS1 [YBR029C].
- H2O [endoplasmic reticulum membrane] + phosphatidate (1-16:1, 2-16:1) [endoplasmic reticulum membrane] + 7.8468e-07 prot_P32567 [cytoplasm] → phosphate [endoplasmic reticulum membrane] + diglyceride (1-16:1, 2-16:1) [endoplasmic reticulum membrane]. PA phosphatase (1-16:1, 2-16:1), ER membrane (No1), encoded by PAH1 [YMR165C].
- diglyceride (1-16:1, 2-16:1) [endoplasmic reticulum membrane] + CTP [endoplasmic reticulum membrane] + 1.3889e-05 prot_Q12382 [cytoplasm] → H+ [endoplasmic reticulum membrane] + phosphatidate (1-16:1, 2-16:1) [endoplasmic reticulum membrane] + CDP [endoplasmic reticulum membrane]. DAG kinase (1-16:1, 2-16:1), ER membrane (No1), encoded by DGK1 [YOR311C].
- diglyceride (1-16:1, 2-16:1) [endoplasmic reticulum membrane] + CDP-ethanolamine [endoplasmic reticulum membrane] + 0.99562 prot_P17898 [cytoplasm] → H+ [endoplasmic reticulum membrane] + CMP [endoplasmic reticulum membrane] + phosphatidylethanolamine (1-16:1, 2-16:1) [endoplasmic reticulum membrane]. ethanolaminephosphotransferase (1-16:1, 2-16:1), ER membrane (No1), encoded by CPT1 [YNL130C].
- S-adenosyl-L-methionine + phosphatidylethanolamine (1-16:1, 2-16:1) → pmet_r_2489 in the endoplasmic reticulum membrane. PE methyltransferase (1-16:1, 2-16:1), ER membrane (arm), encoded by CHO2 [YGR157W] or OPI3 [YJR073C].
- 9.7012e-06 prot_P05374 [cytoplasm] + pmet_r_2489 [endoplasmic reticulum membrane] → H+ [endoplasmic reticulum membrane] + S-adenosyl-L-homocysteine [endoplasmic reticulum membrane] + phosphatidyl-N-methylethanolamine (1-16:1, 2-16:1) [endoplasmic reticulum membrane]. PE methyltransferase (1-16:1, 2-16:1), ER membrane (No1), encoded by CHO2 [YGR157W].
- S-adenosyl-L-methionine [endoplasmic reticulum membrane] + phosphatidyl-N-methylethanolamine (1-16:1, 2-16:1) [endoplasmic reticulum membrane] + 9.7012e-06 prot_P05375 [cytoplasm] → H+ [endoplasmic reticulum membrane] + S-adenosyl-L-homocysteine [endoplasmic reticulum membrane] + phosphatidyl-N,N-dimethylethanolamine (1-16:1, 2-16:1) [endoplasmic reticulum membrane]. phosphatidyl-N-methylethanolamine methyltransferase (1-16:1, 2-16:1), ER membrane (No1), encoded by OPI3 [YJR073C].
- S-adenosyl-L-methionine [endoplasmic reticulum membrane] + phosphatidyl-N,N-dimethylethanolamine (1-16:1, 2-16:1) [endoplasmic reticulum membrane] + 9.7012e-06 prot_P05375 [cytoplasm] → H+ [endoplasmic reticulum membrane] + S-adenosyl-L-homocysteine [endoplasmic reticulum membrane] + phosphatidylcholine (1-16:1, 2-16:1) [endoplasmic reticulum membrane]. phosphatidyl-N,N-dimethylethanolamine methyltransferase (1-16:1, 2-16:1), ER membrane (No1), encoded by OPI3 [YJR073C].
- 9.7012e-06 prot_P05375 [cytoplasm] + pmet_r_2489 [endoplasmic reticulum membrane] → H+ [endoplasmic reticulum membrane] + S-adenosyl-L-homocysteine [endoplasmic reticulum membrane] + phosphatidyl-N-methylethanolamine (1-16:1, 2-16:1) [endoplasmic reticulum membrane]. PE methyltransferase (1-16:1, 2-16:1), ER membrane (No2), encoded by OPI3 [YJR073C].
- diglyceride (1-16:1, 2-16:1) [endoplasmic reticulum membrane] + CDP-choline [endoplasmic reticulum membrane] + 0.99562 prot_P17898 [cytoplasm] → H+ [endoplasmic reticulum membrane] + CMP [endoplasmic reticulum membrane] + phosphatidylcholine (1-16:1, 2-16:1) [endoplasmic reticulum membrane]. cholinephosphotransferase (1-16:1, 2-16:1), ER membrane (No1), encoded by CPT1 [YNL130C].
- H+ [endoplasmic reticulum membrane] + phosphatidate (1-18:1, 2-16:1) [endoplasmic reticulum membrane] + CTP [endoplasmic reticulum membrane] + 3.1141e-05 prot_P38221 [cytoplasm] → diphosphate [endoplasmic reticulum membrane] + CDP-diacylglycerol (1-18:1, 2-16:1) [endoplasmic reticulum membrane]. CDP-diacylglycerol synthase (1-18:1, 2-16:1), ER membrane (No1), encoded by CDS1 [YBR029C].
- CDP-diacylglycerol (1-18:1, 2-16:1) [endoplasmic reticulum membrane] + L-serine [endoplasmic reticulum membrane] + 8.547e-07 prot_P08456 [cytoplasm] → H+ [endoplasmic reticulum membrane] + CMP [endoplasmic reticulum membrane] + phosphatidyl-L-serine (1-18:1, 2-16:1) [endoplasmic reticulum membrane]. PS synthase (1-18:1, 2-16:1), ER membrane (No1), encoded by CHO1 [YER026C].
- diphosphate [endoplasmic reticulum membrane] + CDP-diacylglycerol (1-18:1, 2-16:1) [endoplasmic reticulum membrane] + 3.1141e-05 prot_P38221 [cytoplasm] → H+ [endoplasmic reticulum membrane] + phosphatidate (1-18:1, 2-16:1) [endoplasmic reticulum membrane] + CTP [endoplasmic reticulum membrane]. CDP-diacylglycerol synthase (1-18:1, 2-16:1), ER membrane (reversible) (No1), encoded by CDS1 [YBR029C].
- H2O [endoplasmic reticulum membrane] + phosphatidate (1-18:1, 2-16:1) [endoplasmic reticulum membrane] + 7.8468e-07 prot_P32567 [cytoplasm] → phosphate [endoplasmic reticulum membrane] + diglyceride (1-18:1, 2-16:1) [endoplasmic reticulum membrane]. PA phosphatase (1-18:1, 2-16:1), ER membrane (No1), encoded by PAH1 [YMR165C].
- diglyceride (1-18:1, 2-16:1) [endoplasmic reticulum membrane] + CTP [endoplasmic reticulum membrane] + 1.3889e-05 prot_Q12382 [cytoplasm] → H+ [endoplasmic reticulum membrane] + phosphatidate (1-18:1, 2-16:1) [endoplasmic reticulum membrane] + CDP [endoplasmic reticulum membrane]. DAG kinase (1-18:1, 2-16:1), ER membrane (No1), encoded by DGK1 [YOR311C].
- diglyceride (1-18:1, 2-16:1) [endoplasmic reticulum membrane] + CDP-ethanolamine [endoplasmic reticulum membrane] + 0.99562 prot_P17898 [cytoplasm] → H+ [endoplasmic reticulum membrane] + CMP [endoplasmic reticulum membrane] + phosphatidylethanolamine (1-18:1, 2-16:1) [endoplasmic reticulum membrane]. ethanolaminephosphotransferase (1-18:1, 2-16:1), ER membrane (No1), encoded by CPT1 [YNL130C].
- S-adenosyl-L-methionine + phosphatidylethanolamine (1-18:1, 2-16:1) → pmet_r_2491 in the endoplasmic reticulum membrane. PE methyltransferase (1-18:1, 2-16:1), ER membrane (arm), encoded by CHO2 [YGR157W] or OPI3 [YJR073C].
- 9.7012e-06 prot_P05374 [cytoplasm] + pmet_r_2491 [endoplasmic reticulum membrane] → H+ [endoplasmic reticulum membrane] + S-adenosyl-L-homocysteine [endoplasmic reticulum membrane] + phosphatidyl-N-methylethanolamine (1-18:1, 2-16:1) [endoplasmic reticulum membrane]. PE methyltransferase (1-18:1, 2-16:1), ER membrane (No1), encoded by CHO2 [YGR157W].